One subsystem of Gut microbiome atlas model msp_0433, a genome-scale metabolic model of unclassified Lachnospiraceae (metagenomic species pangenome msp_0433): 11 reactions.
The model file names no subsystems; reactions are grouped by the subsystem or pathway that their identifiers have in BiGG, VMH, KEGG or MetaCyc, so a group may be only a fragment of its pathway.

reaction | equation | compartment | EC | gene rule | PMID
Propinol adenylate:CoA ligase (AMP-forming) | CoA + Propionyladenylate -> AMP + Propionyl-CoA | cytosol | 6.2.1.1, 6.2.1.17 | - | -
acetyl-CoA:phosphate acetyltransferase | Phosphate + H+ + Propionyl-CoA <-> CoA + Propionyl phosphate | cytosol | 2.3.1.8 | - | -
ATP:acetate phosphotransferase | ADP + Propionyl phosphate -> ATP + H+ + Propionate | cytosol | 2.7.2.1, 2.7.2.15 | - | -
2-oxobutanoate:ferredoxin 2-oxidoreductase (CoA-propanoylating) | CoA + 2-Oxobutyrate + 2 Oxidizedferredoxin <-> CO2 + 2 H+ + Propionyl-CoA + 2 Reducedferredoxin | cytosol | 1.2.7.1, 1.2.7.2 | - | -
2-Hydroxybutyrate:NAD+ oxidoreductase | NADH + H+ + 2-Oxobutyrate -> NAD + 2-Hydroxybutyrate | cytosol | 1.1.1.27 | - | -
Glycerone-phosphate phospho-lyase | Glycerone-phosphate -> Phosphate + H+ + 2-Oxopropanal | cytosol | 4.2.3.3 | - | -
aldose reductase (methylglyoxal) | NADPH + H+ + 2-Oxopropanal -> NADP + Acetol | cytosol | 1.1.1.- | - | -
Propanoate:CoA ligase (AMP-forming) | PPi + Propionyladenylate -> ATP + H+ + Propionate | cytosol | 6.2.1.1, 6.2.1.17 | - | -
Propane-1,2-diol:NAD+ oxidoreductase | NADH + H+ + L-Lactaldehyde -> NAD + 1,2-Propanediol | cytosol | 1.1.1.77 | - | -
Propane-1,3-diol:NAD+ 1-oxidoreductase | NADH + H+ + Propanal -> NAD + Optal | cytosol | 1.1.1.202 | - | -
Acetyl-CoA:formate C-acetyltransferase | CoA + 2-Oxobutyrate -> Formate + Propionyl-CoA | cytosol | 2.3.1.54 | - | -

Subsystem: Propanoate metabolism